Pathway: Pancreatic secretion - Herpailurus yagouaroundi (jaguarundi)
KEGG pathway pyu04972
Organism: Herpailurus yagouaroundi (jaguarundi) (Eukaryotes > Animals > Mammals > Carnivora)
The steps and any description are KEGG's general ones. This genome's genes are matched to them by orthology.
Class: Organismal Systems > Digestive system

The pancreas performs both exocrine and endocrine functions. The exocrine pancreas consists of two parts, the acinar and duct cells. The primary functions of pancreatic acinar cells are to synthesize and secrete digestive enzymes. Stimulation of the cell by secretagogues such as acetylcholine (ACh) and cholecystokinin (CCK) causes the generation of an intracellular Ca2+ signal. This signal, in turn, triggers the fusion of the zymogen granules with the apical plasma membrane, leading to the polarised secretion of the enzymes. The major task of pancreatic duct cells is the secretion of fluid and bicarbonate ions (HCO3-), which neutralize the acidity of gastric contents that enter the duodenum. An increase in intracellular cAMP by secretin is one of the major signals of pancreatic HCO3- secretion. Activation of the CFTR Cl- channel and the CFTR-dependent Cl-/HCO3- exchange activities is responsible for cAMP-induced HCO3- secretion.

## Interactions and regulation (reference wiring, genes placed by orthology)
- Acetylcholine activates CHRM3.
- CHRM3 activates 121013601 [GNAQ].
- 121013601 [GNAQ] activates PLCB1 group (PLCB1, PLCB4, PLCB3, PLCB2).
- PLCB1 group activates Diacylglycerol and D-myo-Inositol 1,4,5-trisphosphate.
- Diacylglycerol activates PRKCA/PRKCB/PRKCG.
- D-myo-Inositol 1,4,5-trisphosphate activates ITPR1/ITPR2/ITPR3.
- CCK is linked to CCKAR (relation type not given).
- CCKAR activates 121013601 [GNAQ].
- CCKAR indirectly activates CD38/BST1.
- CD38/BST1 activates Cyclic ADP-ribose and Nicotinic acid adenine dinucleotide phosphate.
- Cyclic ADP-ribose activates RYR2.
- Nicotinic acid adenine dinucleotide phosphate activates TPCN2.
- Calcium cation acts indirectly on KCNQ1.
- Calcium cation activates CLCA1 group (CLCA1, CLCA2, CLCA4, 121027416 [CLCA3_4]) and KCNMA1.
- Calcium cation activates RYR2.
- SCTR activates 121019943 [GNAS]/121019944 [GNAS].
- 121019943 [GNAS]/121019944 [GNAS] activates ADCY1 group (ADCY1, ADCY2, ADCY3, ADCY4, ADCY5, ADCY6, ADCY7, ADCY8, ADCY9).
- ADCY1 group activates 3',5'-Cyclic AMP.
- 3',5'-Cyclic AMP indirectly activates KCNMA1 and CFTR.

## Genes
- 121009799: chymotrypsin [K01310; EC 3.4.21.1]
- 121009800: chymotrypsin [K01310; EC 3.4.21.1]
- PLA2G1B (121010237): phospholipase A2 [K01047; EC 3.1.1.4]
- ATP2A2 (121010452): sarcoplasmic/endoplasmic reticulum calcium ATPase 2 [K05853; EC 7.2.2.10]
- SLC12A2 (121010647): solute carrier family 12 member 2 isoform X1 [K10951]
- RAB8A (121010943): ras-related protein Rab-8A [K07901]
- RHOA (121011198): transforming protein RhoA [K04513]
- PLCB1 (121012476): 1-phosphatidylinositol 4,5-bisphosphate phosphodiesterase beta-1 isoform X1 [K05858; EC 3.1.4.11]
- PLCB4 (121012479): 1-phosphatidylinositol 4,5-bisphosphate phosphodiesterase beta-4 isoform X1 [K05858; EC 3.1.4.11]
- CPB2 (121012974): carboxypeptidase B2 [K01300; EC 3.4.17.20]
- 121013601: guanine nucleotide-binding protein G(q) subunit alpha isoform X1 [K04634]
- RAB3D (121014002): ras-related protein Rab-3D isoform X1 [K07884]
- ATP1B1 (121015055): sodium/potassium-transporting ATPase subunit beta-1 [K01540]
- PRKCA (121015308): protein kinase C alpha type isoform X1 [K02677; EC 2.7.11.13]
- 121015507: sodium/potassium-transporting ATPase subunit alpha-2 [K01539; EC 7.2.2.13]
- 121015508: sodium/potassium-transporting ATPase subunit alpha-4 [K01539; EC 7.2.2.13]
- ATP1B2 (121015983): sodium/potassium-transporting ATPase subunit beta-2 isoform X1 [K01540]
- ADCY1 (121016977): adenylate cyclase type 1 [K08041; EC 4.6.1.1]
- ATP2A3 (121017370): sarcoplasmic/endoplasmic reticulum calcium ATPase 3 isoform X1 [K05853; EC 7.2.2.10]
- RAC1 (121017559): ras-related C3 botulinum toxin substrate 1 isoform X1 [K04392]
- CLCA4 (121017761): calcium-activated chloride channel regulator 4 [K05030]
- PRKCG (121018827): protein kinase C gamma type isoform X1 [K19663; EC 2.7.11.13]
- PRKCB (121019369): protein kinase C beta type isoform X1 [K19662; EC 2.7.11.13]
- 121019488: secretory phospholipase A2 [K01047; EC 3.1.1.4]
- ADCY9 (121019600): adenylate cyclase type 9 [K08049; EC 4.6.1.1]
- 121019943: guanine nucleotide-binding protein G(s) subunit alpha isoform X1 [K04632]
- 121019944: neuroendocrine secretory protein 55 [K04632]
- ATP2B4 (121021567): plasma membrane calcium-transporting ATPase 4 isoform X1 [K05850; EC 7.2.2.10]
- 121022260: secretory phospholipase A2 [K01047; EC 3.1.1.4]
- PLA2G5 (121022283): phospholipase A2 group V isoform X1 [K01047; EC 3.1.1.4]
- PLA2G2D (121022316): group IID secretory phospholipase A2 [K01047; EC 3.1.1.4]
- PLA2G2F (121022321): group IIF secretory phospholipase A2 [K01047; EC 3.1.1.4]
- PLA2G2C (121022331): putative inactive group IIC secretory phospholipase A2 [K01047; EC 3.1.1.4]
- ATP2A1 (121022470): sarcoplasmic/endoplasmic reticulum calcium ATPase 1 isoform X1 [K05853; EC 7.2.2.10]
- PLA2G3 (121022670): group 3 secretory phospholipase A2 isoform X1 [K01047; EC 3.1.1.4]
- 121022803: pancreatic endopeptidase E [K01345; EC 3.4.21.70]
- SLC4A2 (121022885): anion exchange protein 2 isoform X1 [K13855]
- RYR2 (121023156): ryanodine receptor 2 isoform X1 [K04962]
- CHRM3 (121023215): muscarinic acetylcholine receptor M3 [K04131]
- KCNQ1 (121023752): potassium voltage-gated channel subfamily KQT member 1 [K04926]
- TPCN2 (121023897): two pore calcium channel protein 2 isoform X1 [K14077]
- PLCB3 (121023937): 1-phosphatidylinositol 4,5-bisphosphate phosphodiesterase beta-3 isoform X1 [K05858; EC 3.1.4.11]
- SLC9A1 (121023973): sodium/hydrogen exchanger 1 isoform X1 [K05742]
- 121024272: chymotrypsin [K01310; EC 3.4.21.1]
- ATP2B3 (121025071): plasma membrane calcium-transporting ATPase 3 [K05850; EC 7.2.2.10]
- ATP1B4 (121025392): protein ATP1B4 isoform X1 [K01540]
- 121026860: pancreatic lipase-related protein 2 [K14075; EC 3.1.1.3]
- 121026861: pancreatic lipase-related protein 1 [K14074; EC 3.1.1.3]
- 121026862: pancreatic triacylglycerol lipase [K14073; EC 3.1.1.3]
- 121026866: pancreatic lipase-related protein 2 [K14075; EC 3.1.1.3]
- 121026867: pancreatic lipase-related protein 1 [K14074; EC 3.1.1.3]
- 121026868: pancreatic triacylglycerol lipase [K14073; EC 3.1.1.3]
- CLCA2 (121027413): calcium-activated chloride channel regulator 2 isoform X1 [K05028]
- CLCA1 (121027414): calcium-activated chloride channel regulator 1 [K05027]
- 121027416: calcium-activated chloride channel regulator 3/4 [K05030]
- 121027582: alpha-amylase [K01176; EC 3.2.1.1]
- RAP1A (121027680): ras-related protein Rap-1A isoform X1 [K04353]
- ATP1A1 (121027760): sodium/potassium-transporting ATPase subunit alpha-1 [K01539; EC 7.2.2.13]
- 121028198: anionic trypsin [K01312; EC 3.4.21.4]
- 121028199: cationic trypsin [K01312; EC 3.4.21.4]
- CPA1 (121028334): carboxypeptidase A1 isoform X1 [K08779; EC 3.4.17.1]
- CPA2 (121028338): carboxypeptidase A2 isoform X1 [K01298; EC 3.4.17.15]
- CFTR (121028439): cystic fibrosis transmembrane conductance regulator isoform X1 [K05031; EC 5.6.1.6]
- SLC26A3 (121028892): chloride anion exchanger [K14078]
- ITPR3 (121029298): inositol 1,4,5-trisphosphate receptor type 3 isoform X1 [K04960]
- SCTR (121030436): secretin receptor isoform X1 [K04588]
- ADCY4 (121031569): adenylate cyclase type 4 isoform X1 [K08044; EC 4.6.1.1]
- RAB27B (121032903): ras-related protein Rab-27B isoform X1 [K07886]
- CCK (121033518): cholecystokinin [K05226]
- ATP1B3 (121033760): sodium/potassium-transporting ATPase subunit beta-3 [K01540]
- TRPC1 (121033767): short transient receptor potential channel 1 isoform X1 [K04964]
- CPB1 (121033804): carboxypeptidase B isoform X1 [K01291; EC 3.4.17.2]
- CPA3 (121033806): mast cell carboxypeptidase A [K08780; EC 3.4.17.1]
- SLC4A4 (121034626): electrogenic sodium bicarbonate cotransporter 1 isoform X1 [K13575]
- CEL (121035156): bile salt-activated lipase isoform X1 [K12298; EC 3.1.1.3, 3.1.1.13]
- FXYD2 (121035451): sodium/potassium-transporting ATPase subunit gamma-like isoform X1 [K01538]
- ADCY5 (121036524): adenylate cyclase type 5 [K08045; EC 4.6.1.1]
- PLA2G12B (121036778): group XIIB secretory phospholipase A2-like protein isoform X1 [K01047; EC 3.1.1.4]
- KCNMA1 (121036835): calcium-activated potassium channel subunit alpha-1 isoform X1 [K04936]
- CCKAR (121037192): cholecystokinin receptor type A isoform X1 [K04194]
- CA2 (121038035): carbonic anhydrase 2 [K18245; EC 4.2.1.1]
- CD38 (121038074): ADP-ribosyl cyclase/cyclic ADP-ribose hydrolase 1 isoform X1 [K01242; EC 3.2.2.6, 2.4.99.20]
- BST1 (121038087): ADP-ribosyl cyclase/cyclic ADP-ribose hydrolase 2 isoform X1 [K18152; EC 3.2.2.6, 2.4.99.20]
- ADCY6 (121038647): adenylate cyclase type 6 isoform X1 [K08046; EC 4.6.1.1]
- ITPR2 (121038795): inositol 1,4,5-trisphosphate receptor type 2 isoform X1 [K04959]
- ATP2B1 (121040647): plasma membrane calcium-transporting ATPase 1 isoform X1 [K05850; EC 7.2.2.10]
- RAP1B (121040776): ras-related protein Rap-1b [K07836]
- ATP2B2 (121041261): plasma membrane calcium-transporting ATPase 2 isoform X1 [K05850; EC 7.2.2.10]
- ITPR1 (121041326): inositol 1,4,5-trisphosphate receptor type 1 isoform X1 [K04958]
- PLCB2 (121041495): 1-phosphatidylinositol 4,5-bisphosphate phosphodiesterase beta-2 isoform X1 [K05858; EC 3.1.4.11]
- RAB11A (121041860): ras-related protein Rab-11A [K07904]
- ADCY2 (121042416): adenylate cyclase type 2 isoform X1 [K08042; EC 4.6.1.1]
- ADCY8 (121042990): adenylate cyclase type 8 isoform X1 [K08048; EC 4.6.1.1]
- ADCY3 (121044199): adenylate cyclase type 3 isoform X1 [K08043; EC 4.6.1.1]
- ADCY7 (121045271): adenylate cyclase type 7 isoform X1 [K08047; EC 4.6.1.1]
- CTRL (121045483): chymotrypsin-like protease CTRL-1 isoform X1 [K09632; EC 3.4.21.-]

## Compounds on the reference map, across all species
H2O; CO2; Calcium cation; H+; Diacylglycerol; Potassium cation; HCO3-; 3',5'-Cyclic AMP; Cl-; D-myo-Inositol 1,4,5-trisphosphate; Sodium cation; Carbonic acid; Acetylcholine; Cyclic ADP-ribose; Nicotinic acid adenine dinucleotide phosphate

## Related pathways
- Calcium signaling pathway; Tight junction; Carbohydrate digestion and absorption; Protein digestion and absorption; Fat digestion and absorption; Vitamin digestion and absorption
